Phosphatidylethanolamine biosynthesis in Streptomyces atratus

Class: Phospholipid metabolism. Proteins placed by automatic annotation (unreviewed entries).

Sub-pathway: phosphatidylethanolamine from CDP-diacylglycerol
Step 2 of 2: phosphatidylserine decarboxylase (EC 4.1.1.65). Genes: psd (SAMN02787144_1005241, A0A1K1Z9S3)
  a 1,2-diacyl-sn-glycero-3-phospho-L-serine + H(+) = a 1,2-diacyl-sn-glycero-3-phosphoethanolamine + CO2 [RHEA:20828]
